AMP biosynthesis via de novo pathway in Nitrincola tapanii

Class: Purine metabolism. Proteins placed by automatic annotation (unreviewed entries).

Sub-pathway: AMP from IMP
Step 1 of 2: adenylosuccinate synthase (EC 6.3.4.4). Genes: purA (E1H14_08000, A0A5A9W1T0)
  IMP + L-aspartate + GTP = N(6)-(1,2-dicarboxyethyl)-AMP + GDP + phosphate + 2 H(+) [RHEA:15753]
Step 2 of 2: adenylosuccinate lyase (EC 4.3.2.2). Genes: purB (E1H14_05205, A0A5A9W5D8)
  (2S)-2-[5-amino-1-(5-phospho-beta-D-ribosyl)imidazole-4-carboxamido]succinate = 5-amino-1-(5-phospho-beta-D-ribosyl)imidazole-4-carboxamide + fumarate [RHEA:23920]
  N(6)-(1,2-dicarboxyethyl)-AMP = fumarate + AMP [RHEA:16853]
